Organism: Xenorhabdus kozodoii. Proteins placed by automatic annotation (unreviewed entries).

Sub-pathway: heme O from protoheme
Step 1 of 1: heme o synthase (EC 2.5.1.141). Genes: cyoE (Xkoz_02715, A0A2D0L7I6)
  heme b + (2E,6E)-farnesyl diphosphate + H2O = Fe(II)-heme o + diphosphate [RHEA:28070]

Pathway: heme O biosynthesis (porphyrin-containing compound metabolism) in Xenorhabdus kozodoii.
